Organism: Streptomyces marianii. Proteins placed by automatic annotation (unreviewed entries).

Sub-pathway: CDP-diacylglycerol from sn-glycerol 3-phosphate
Step 3 of 3: phosphatidate cytidylyltransferase (EC 2.7.7.41). Genes: FEF34_10050 (A0A5R9E0G9)
  a 1,2-diacyl-sn-glycero-3-phosphate + CTP + H(+) = a CDP-1,2-diacyl-sn-glycerol + diphosphate [RHEA:16229]

Pathway: CDP-diacylglycerol biosynthesis (phospholipid metabolism) in Streptomyces marianii.
